Pathway: Sulfur metabolism - Amycolatopsis nalaikhensis
KEGG pathway anw00920
Organism: Amycolatopsis nalaikhensis (Prokaryotes > Bacteria > Actinomycetota > Amycolatopsis)
The steps and any description are KEGG's general ones. This genome's genes are matched to them by orthology.
Only part of this genome's gene assignments is listed here.
Class: Metabolism > Energy metabolism

Assimilatory sulfate reduction, sulfate => H2S (module M00176, complete in this genome):
1. Sulfate <=> Adenylyl sulfate. ATP + Sulfate <=> Diphosphate + Adenylyl sulfate (R00529, EC 2.7.7.4). Catalysed by bifunctional enzyme CysN/CysC: cysC (QP939_48155); sulfate adenylyltransferase subunit 2: cysD (QP939_29940), cysD (QP939_48150).
2. Adenylyl sulfate => 3'-Phosphoadenylyl sulfate. ATP + Adenylyl sulfate <=> ADP + 3'-Phosphoadenylyl sulfate (R00509, EC 2.7.1.25). Catalysed by bifunctional enzyme CysN/CysC: cysC.
3. 3'-Phosphoadenylyl sulfate => Sulfite. Reaction R02021.
4. Sulfite <=> Hydrogen sulfide. Reaction R00858 or R00859.

Further reactions:
Thiosulfate => Sulfite. Thiosulfate + Cyanide ion <=> Sulfite + Thiocyanate (R01931, EC 2.8.1.1). Catalysed by thiosulfate/3-mercaptopyruvate sulfurtransferase: QP939_15640.

Other genes on the map:
QP939_12215: ABC transporter substrate-binding protein [K15553]

Modules complete in this genome:
Assimilatory sulfate reduction, sulfate => H2S (M00176)
